Dimethylallyl diphosphate biosynthesis in Mycolicibacterium gilvum Spyr1

Class: Isoprenoid biosynthesis. Proteins placed by automatic annotation (unreviewed entries).

Sub-pathway: dimethylallyl diphosphate from (2E)-4-hydroxy-3-methylbutenyl diphosphate
Step 1 of 1: 4-hydroxy-3-methylbut-2-enyl diphosphate reductase (EC 1.17.7.4). Genes: ispH (Mspyr1_15030, E6TL16)
  dimethylallyl diphosphate + 2 oxidized [2Fe-2S]-[ferredoxin] + H2O = (2E)-4-hydroxy-3-methylbut-2-enyl diphosphate + 2 reduced [2Fe-2S]-[ferredoxin] + 2 H(+) [RHEA:24825]
  isopentenyl diphosphate + 2 oxidized [2Fe-2S]-[ferredoxin] + H2O = (2E)-4-hydroxy-3-methylbut-2-enyl diphosphate + 2 reduced [2Fe-2S]-[ferredoxin] + 2 H(+) [RHEA:24488]

Sub-pathway: dimethylallyl diphosphate from isopentenyl diphosphate
Step 1 of 1: isopentenyl-diphosphate Delta-isomerase (EC 5.3.3.2). Genes: idi (Mspyr1_12430, E6THX6)
  isopentenyl diphosphate = dimethylallyl diphosphate [RHEA:23284]
